NAD(+) biosynthesis in Amycolatopsis umgeniensis

Class: Cofactor biosynthesis. Proteins placed by automatic annotation (unreviewed entries).

Sub-pathway: iminoaspartate from L-aspartate (oxidase route)
Step 1 of 1: L-aspartate oxidase (EC 1.4.3.16). Genes: HDA45_001645 (A0A841AZP1)
  L-aspartate + O2 = iminosuccinate + H2O2 [RHEA:25876]

Sub-pathway: nicotinate D-ribonucleotide from nicotinate
Step 1 of 1: nicotinate phosphoribosyltransferase (EC 6.3.4.21). Genes: HDA45_002490 (A0A841AZZ3)
  5-phospho-alpha-D-ribose 1-diphosphate + nicotinate + ATP + H2O = nicotinate beta-D-ribonucleotide + ADP + phosphate + diphosphate [RHEA:36163]

Sub-pathway: quinolinate from L-kynurenine
Step 2 of 3: kynureninase (EC 3.7.1.3). Genes: HDA45_002444 (A0A841AZF1)
  L-kynurenine + H2O = anthranilate + L-alanine + H(+) [RHEA:16813]
  3-hydroxy-L-kynurenine + H2O = 3-hydroxyanthranilate + L-alanine + H(+) [RHEA:25143]

Sub-pathway: nicotinate D-ribonucleotide from quinolinate
Step 1 of 1: nicotinate-nucleotide diphosphorylase (carboxylating) (EC 2.4.2.19). Genes: HDA45_001644 (A0A841AX64)
  nicotinate beta-D-ribonucleotide + CO2 + diphosphate = quinolinate + 5-phospho-alpha-D-ribose 1-diphosphate + 2 H(+) [RHEA:12733]

Sub-pathway: deamido-NAD(+) from nicotinate D-ribonucleotide
Step 1 of 1: nicotinate-nucleotide adenylyltransferase (EC 2.7.7.18). Genes: nadD (HDA45_006252, A0A841BBF8)
  nicotinate beta-D-ribonucleotide + ATP + H(+) = deamido-NAD(+) + diphosphate [RHEA:22860]

Sub-pathway: NAD(+) from deamido-NAD(+) (L-Gln route)
Step 1 of 1: NAD(+) synthase (glutamine-hydrolyzing) (EC 6.3.5.1). Genes: nadE (HDA45_005418, A0A841B8V0)
  deamido-NAD(+) + L-glutamine + ATP + H2O = L-glutamate + AMP + diphosphate + NAD(+) + H(+) [RHEA:24384]

Not placed at a step:
Other members. Genes: HDA45_001646 (A0A841ARU3)
